Clusters of the STRING functional association network
Organism: Oryza glaberrima
Each line gives the genes, then the name.

I1P2D3_ORYGL, I1P773_ORYGL, I1QA37_ORYGL, I1QH88_ORYGL, I1QZK5_ORYGL -> Adenylate kinase activity
I1NL45_ORYGL, I1NQ93_ORYGL, I1NR58_ORYGL, I1P268_ORYGL, PURA, I1PAT1_ORYGL, I1PAY7_ORYGL, I1PBS0_ORYGL, PURA-2, I1PFZ1_ORYGL, I1PG25_ORYGL, I1PHB7_ORYGL, I1PMT1_ORYGL, I1PN25_ORYGL, I1PSZ6_ORYGL, I1PY54_ORYGL, I1PZ71_ORYGL, I1QCW3_ORYGL, I1QDA3_ORYGL, I1QDI1_ORYGL, I1QHP0_ORYGL, I1QMG3_ORYGL, I1QV48_ORYGL, I1QW65_ORYGL, I1QX96_ORYGL, I1R3K5_ORYGL, I1R3K6_ORYGL, I1R3K7_ORYGL, I1R4J8_ORYGL, I1R6Q6_ORYGL, I1R7I5_ORYGL -> Nucleotide catabolism, and AMP metabolic process
I1NQ93_ORYGL, I1NR58_ORYGL, I1P268_ORYGL, PURA, I1PAT1_ORYGL, I1PAY7_ORYGL, I1PBS0_ORYGL, PURA-2, I1PFZ1_ORYGL, I1PG25_ORYGL, I1PMT1_ORYGL, I1PN25_ORYGL, I1PSZ6_ORYGL, I1QCW3_ORYGL, I1QDA3_ORYGL, I1QDI1_ORYGL, I1QHP0_ORYGL, I1QMG3_ORYGL, I1QV48_ORYGL, I1QW65_ORYGL, I1R3K5_ORYGL, I1R3K6_ORYGL, I1R3K7_ORYGL, I1R4J8_ORYGL, I1R6Q6_ORYGL, I1R7I5_ORYGL -> Purine nucleoside monophosphate metabolic process, and GTP phosphohydrolase activity
I1NQ93_ORYGL, I1NR58_ORYGL, I1PAT1_ORYGL, I1PAY7_ORYGL, I1PBS0_ORYGL, I1PG25_ORYGL, I1PMT1_ORYGL, I1QDA3_ORYGL, I1QHP0_ORYGL, I1QV48_ORYGL, I1R3K5_ORYGL, I1R3K6_ORYGL, I1R3K7_ORYGL, I1R6Q6_ORYGL, I1R7I5_ORYGL -> GTP phosphohydrolase activity, and GMP metabolic process
I1PAT1_ORYGL, I1PG25_ORYGL, I1PMT1_ORYGL, I1QHP0_ORYGL, I1QV48_ORYGL, I1R6Q6_ORYGL, I1R7I5_ORYGL -> GMP metabolic process, and Adenine phosphoribosyl transferase
I1P268_ORYGL, PURA, PURA-2, I1PFZ1_ORYGL, I1PN25_ORYGL, I1PSZ6_ORYGL, I1QCW3_ORYGL, I1QDI1_ORYGL, I1QMG3_ORYGL, I1QW65_ORYGL -> AMP metabolic process, and IMP salvage
PURA, PURA-2, I1PSZ6_ORYGL, I1QDI1_ORYGL, I1QMG3_ORYGL -> IMP salvage, and Adenylosuccinate synthetase
I1NL45_ORYGL, I1PHB7_ORYGL, I1PY54_ORYGL, I1PZ71_ORYGL, I1QX96_ORYGL -> dTTP diphosphatase activity, and Phosphate bond hydrolysis by NTPDase proteins
I1NJJ4_ORYGL, I1NK54_ORYGL, I1NLK0_ORYGL, I1NR82_ORYGL, I1NRX1_ORYGL, I1NTD7_ORYGL, I1NVN9_ORYGL, I1NXV0_ORYGL, I1NZB6_ORYGL, I1P0B9_ORYGL, I1P1I9_ORYGL, I1P1K8_ORYGL, I1P5H7_ORYGL, I1P6Q6_ORYGL, I1P6T5_ORYGL, I1P6W8_ORYGL, I1P9Y4_ORYGL, I1PAU0_ORYGL, I1PCE5_ORYGL, I1PE79_ORYGL, I1PH37_ORYGL, I1PH39_ORYGL, I1PH58_ORYGL, I1PI23_ORYGL, I1PLB9_ORYGL, I1PLY6_ORYGL, I1PMN7_ORYGL, I1PN31_ORYGL, I1PT06_ORYGL, I1PTH8_ORYGL, I1PUS5_ORYGL, I1PVK0_ORYGL, I1PVK1_ORYGL, I1PVK2_ORYGL, I1PVV4_ORYGL, I1PW93_ORYGL, I1PWC4_ORYGL, I1Q0A3_ORYGL, I1Q6J9_ORYGL, I1Q9E7_ORYGL, I1QCK4_ORYGL, I1QEV9_ORYGL, I1QJJ3_ORYGL, I1QJY1_ORYGL, I1QKD4_ORYGL, I1QLL2_ORYGL, I1QM36_ORYGL, I1QQ82_ORYGL, I1QR44_ORYGL, I1QRF8_ORYGL, I1QZ64_ORYGL, I1R077_ORYGL, I1R2U7_ORYGL, I1R4L6_ORYGL, I1R663_ORYGL, I1R6Z2_ORYGL, I1R7K1_ORYGL, I1R7N2_ORYGL -> Mixed, incl. Nucleoside metabolic process, and Riboflavin metabolic process
I1NJJ4_ORYGL, I1NK54_ORYGL, I1NLK0_ORYGL, I1NR82_ORYGL, I1NRX1_ORYGL, I1NTD7_ORYGL, I1NVN9_ORYGL, I1NXV0_ORYGL, I1NZB6_ORYGL, I1P1K8_ORYGL, I1P5H7_ORYGL, I1P6Q6_ORYGL, I1P6T5_ORYGL, I1P9Y4_ORYGL, I1PAU0_ORYGL, I1PCE5_ORYGL, I1PE79_ORYGL, I1PH37_ORYGL, I1PH39_ORYGL, I1PH58_ORYGL, I1PI23_ORYGL, I1PLB9_ORYGL, I1PLY6_ORYGL, I1PN31_ORYGL, I1PT06_ORYGL, I1PTH8_ORYGL, I1PUS5_ORYGL, I1PVK0_ORYGL, I1PVK1_ORYGL, I1PVK2_ORYGL, I1PVV4_ORYGL, I1PW93_ORYGL, I1Q0A3_ORYGL, I1Q6J9_ORYGL, I1Q9E7_ORYGL, I1QCK4_ORYGL, I1QEV9_ORYGL, I1QJY1_ORYGL, I1QKD4_ORYGL, I1QLL2_ORYGL, I1QM36_ORYGL, I1QQ82_ORYGL, I1QR44_ORYGL, I1QZ64_ORYGL, I1R077_ORYGL, I1R4L6_ORYGL, I1R663_ORYGL, I1R7K1_ORYGL, I1R7N2_ORYGL -> Mixed, incl. Nucleoside metabolic process, and Pyrimidine nucleoside monophosphate metabolic process
I1NR82_ORYGL, I1NRX1_ORYGL, I1NVN9_ORYGL, I1NXV0_ORYGL, I1NZB6_ORYGL, I1P1K8_ORYGL, I1P5H7_ORYGL, I1P6T5_ORYGL, I1P9Y4_ORYGL, I1PAU0_ORYGL, I1PCE5_ORYGL, I1PE79_ORYGL, I1PH37_ORYGL, I1PH39_ORYGL, I1PH58_ORYGL, I1PI23_ORYGL, I1PLB9_ORYGL, I1PLY6_ORYGL, I1PUS5_ORYGL, I1PVV4_ORYGL, I1PW93_ORYGL, I1Q6J9_ORYGL, I1Q9E7_ORYGL, I1QCK4_ORYGL, I1QEV9_ORYGL, I1QKD4_ORYGL, I1QLL2_ORYGL, I1QM36_ORYGL, I1QQ82_ORYGL, I1QR44_ORYGL, I1QZ64_ORYGL, I1R077_ORYGL, I1R663_ORYGL, I1R7N2_ORYGL -> Mixed, incl. Pyrimidine nucleoside monophosphate metabolic process, and Cytidine and deoxycytidylate deaminase domain
I1NR82_ORYGL, I1NVN9_ORYGL, I1NZB6_ORYGL, I1P5H7_ORYGL, I1P9Y4_ORYGL, I1PCE5_ORYGL, I1PH39_ORYGL, I1PH58_ORYGL, I1PI23_ORYGL, I1PLB9_ORYGL, I1PW93_ORYGL, I1Q6J9_ORYGL, I1QEV9_ORYGL, I1QKD4_ORYGL, I1QLL2_ORYGL, I1QQ82_ORYGL, I1QR44_ORYGL, I1QZ64_ORYGL -> Mixed, incl. UMP salvage, and Pyrimidine 5-nucleotidase
I1P5H7_ORYGL, I1PH58_ORYGL, I1PLB9_ORYGL, I1QEV9_ORYGL, I1QR44_ORYGL -> Nicotinate phosphoribosyltransferase-like, C-terminal, and Pyridine nucleotide biosynthesis
I1NR82_ORYGL, I1NZB6_ORYGL, I1PCE5_ORYGL, I1PW93_ORYGL, I1QLL2_ORYGL, I1QQ82_ORYGL -> UMP salvage, and Ribonucleoside catabolic process
I1NU10_ORYGL, I1PU17_ORYGL, I1QBF9_ORYGL, I1QPL4_ORYGL, I1R1B9_ORYGL -> Mixed, incl. Receptor-like protein kinase ANXUR1-like, and Serine/threonine phosphatases, family 2C, catalytic domain
I1NRX1_ORYGL, I1NXV0_ORYGL, I1P6T5_ORYGL, I1PAU0_ORYGL, I1PE79_ORYGL, I1PH37_ORYGL, I1PLY6_ORYGL, I1PVV4_ORYGL, I1QCK4_ORYGL, I1QM36_ORYGL, I1R077_ORYGL, I1R663_ORYGL -> Deoxyribonucleoside monophosphate biosynthetic process, and Cytidine and deoxycytidylate deaminase domain
I1NRX1_ORYGL, I1P6T5_ORYGL, I1PE79_ORYGL, I1R077_ORYGL, I1R663_ORYGL -> Pyrimidine deoxyribonucleoside monophosphate metabolic process, and DNA synthesis
I1NJJ4_ORYGL, I1NLK0_ORYGL, I1NTD7_ORYGL, I1P6Q6_ORYGL, I1PN31_ORYGL, I1PT06_ORYGL, I1PTH8_ORYGL, I1PVK0_ORYGL, I1PVK1_ORYGL, I1PVK2_ORYGL, I1QJY1_ORYGL, I1R4L6_ORYGL, I1R7K1_ORYGL -> Mixed, incl. Ribonucleoside hydrolase-like, and Phosphorylase superfamily
I1NLK0_ORYGL, I1P6Q6_ORYGL, I1PN31_ORYGL, I1PTH8_ORYGL, I1PVK0_ORYGL, I1PVK1_ORYGL, I1R4L6_ORYGL, I1R7K1_ORYGL -> Mixed, incl. Phosphorylase superfamily, and Adenosine catabolic process
I1NJJ4_ORYGL, I1NTD7_ORYGL, I1PT06_ORYGL, I1PVK2_ORYGL, I1QJY1_ORYGL -> Carbohydrate kinase PfkB, and RNA glycosylase activity
I1P0B9_ORYGL, I1P1I9_ORYGL, I1P6W8_ORYGL, I1PMN7_ORYGL, I1PWC4_ORYGL, I1QJJ3_ORYGL, I1R6Z2_ORYGL -> Riboflavin metabolic process
I1NM16_ORYGL, I1NN20_ORYGL, I1NRS3_ORYGL, I1NSF8_ORYGL, I1P8S8_ORYGL, I1P9A5_ORYGL, I1P9Y1_ORYGL, I1PCV2_ORYGL, I1PGE0_ORYGL, I1PHD1_ORYGL, I1PI17_ORYGL, I1PI45_ORYGL, I1PL09_ORYGL, I1PZE8_ORYGL, I1Q4E7_ORYGL, I1Q4X9_ORYGL, I1Q7H7_ORYGL, I1QCV2_ORYGL, I1QG15_ORYGL, I1QH65_ORYGL, I1QKC8_ORYGL, I1QLK5_ORYGL, I1QQ83_ORYGL, I1QQ84_ORYGL, I1QQ85_ORYGL, I1QR42_ORYGL, I1QS86_ORYGL, I1QTB2_ORYGL, I1QTG8_ORYGL, I1QV80_ORYGL, I1QWX1_ORYGL, I1QZG5_ORYGL, I1R436_ORYGL, I1R438_ORYGL, I1R7G6_ORYGL, I1R876_ORYGL, I1R877_ORYGL, I1R878_ORYGL, I1R941_ORYGL -> Mixed, incl. Iron/zinc purple acid phosphatase-like C-terminal domain, and Vitamin B2 (riboflavin) metabolism
I1NM16_ORYGL, I1NN20_ORYGL, I1NRS3_ORYGL, I1NSF8_ORYGL, I1P8S8_ORYGL, I1P9A5_ORYGL, I1PGE0_ORYGL, I1PHD1_ORYGL, I1PI17_ORYGL, I1PI45_ORYGL, I1PL09_ORYGL, I1PZE8_ORYGL, I1Q4E7_ORYGL, I1Q7H7_ORYGL, I1QCV2_ORYGL, I1QG15_ORYGL, I1QH65_ORYGL, I1QKC8_ORYGL, I1QLK5_ORYGL, I1QQ83_ORYGL, I1QQ84_ORYGL, I1QR42_ORYGL, I1QS86_ORYGL, I1QTB2_ORYGL, I1QTG8_ORYGL, I1QV80_ORYGL, I1QWX1_ORYGL, I1QZG5_ORYGL, I1R436_ORYGL, I1R7G6_ORYGL, I1R876_ORYGL, I1R877_ORYGL, I1R878_ORYGL, I1R941_ORYGL -> Mixed, incl. Iron/zinc purple acid phosphatase-like C-terminal domain, and Vitamin B2 (riboflavin) metabolism
I1NM16_ORYGL, I1NRS3_ORYGL, I1P9A5_ORYGL, I1PGE0_ORYGL, I1PI45_ORYGL, I1PZE8_ORYGL, I1Q4E7_ORYGL, I1Q7H7_ORYGL, I1QCV2_ORYGL, I1QG15_ORYGL, I1QH65_ORYGL, I1QQ83_ORYGL, I1QQ84_ORYGL, I1QR42_ORYGL, I1QTB2_ORYGL, I1QV80_ORYGL, I1R436_ORYGL, I1R876_ORYGL, I1R877_ORYGL, I1R941_ORYGL -> Iron/zinc purple acid phosphatase-like protein C, and FMN adenylyltransferase activity
I1NM16_ORYGL, I1NRS3_ORYGL, I1P9A5_ORYGL, I1PGE0_ORYGL, I1PI45_ORYGL, I1PZE8_ORYGL, I1Q4E7_ORYGL, I1Q7H7_ORYGL, I1QCV2_ORYGL, I1QG15_ORYGL, I1QH65_ORYGL, I1QR42_ORYGL, I1QTB2_ORYGL, I1QV80_ORYGL, I1R877_ORYGL -> Mixed, incl. FMN adenylyltransferase activity, and HAD-superfamily hydrolase, subfamily IA, REG-2-like
I1NM16_ORYGL, I1NRS3_ORYGL, I1P9A5_ORYGL, I1PGE0_ORYGL, I1PZE8_ORYGL, I1QCV2_ORYGL, I1QG15_ORYGL, I1QR42_ORYGL, I1QTB2_ORYGL, I1QV80_ORYGL -> FMN adenylyltransferase activity, and HAD-superfamily hydrolase, subfamily IA, REG-2-like
I1NM16_ORYGL, I1NRS3_ORYGL, I1PZE8_ORYGL, I1QTB2_ORYGL, I1QV80_ORYGL -> FMN adenylyltransferase activity, and NAD catabolic process
I1NN20_ORYGL, I1P8S8_ORYGL, I1PHD1_ORYGL, I1PI17_ORYGL, I1QKC8_ORYGL, I1QLK5_ORYGL, I1QS86_ORYGL, I1QTG8_ORYGL, I1QWX1_ORYGL, I1R878_ORYGL -> Mixed, incl. Nodulin-related protein 1/2, and Iron/zinc purple acid phosphatase-like protein C
I1NN20_ORYGL, I1P8S8_ORYGL, I1QKC8_ORYGL, I1QS86_ORYGL, I1QWX1_ORYGL -> Mixed, incl. Purple acid phosphatase, and Suppression of apoptosis
I1P7A1_ORYGL, I1PGU4_ORYGL, I1PRT6_ORYGL, I1PV09_ORYGL, I1PYP8_ORYGL, I1R112_ORYGL -> Mixed, incl. Perinuclear endoplasmic reticulum, and Lysin motif
I1NKF5_ORYGL, I1NMW5_ORYGL, I1NMZ9_ORYGL, I1NQE2_ORYGL, I1NXC4_ORYGL, I1NZC4_ORYGL, I1P0V5_ORYGL, I1P2K9_ORYGL, I1P2Q3_ORYGL, I1P5P1_ORYGL, I1P788_ORYGL, I1PAK1_ORYGL, I1PAK2_ORYGL, I1PAP3_ORYGL, I1PC73_ORYGL, I1PGH4_ORYGL, I1PKX6_ORYGL, I1PS34_ORYGL, I1PSL0_ORYGL, I1PSR5_ORYGL, I1PT07_ORYGL, I1PU52_ORYGL, I1PUV4_ORYGL, I1PW54_ORYGL, I1PYQ4_ORYGL, I1Q091_ORYGL, I1Q0J8_ORYGL, I1Q288_ORYGL, I1Q289_ORYGL, I1Q2B7_ORYGL, accD, I1QCJ7_ORYGL, I1QD59_ORYGL, I1QI43_ORYGL, I1QI44_ORYGL, I1QIR8_ORYGL, I1QMC3_ORYGL, I1QNJ5_ORYGL, I1QR60_ORYGL, I1QTS0_ORYGL, I1QV02_ORYGL, I1R1I2_ORYGL, I1R1L5_ORYGL, I1R2D3_ORYGL, I1R2P7_ORYGL, I1R6V1_ORYGL, I1R7P7_ORYGL, I1R8J7_ORYGL, I1R8N0_ORYGL -> Mixed, incl. Propanoate metabolism, and Enoyl-CoA hydratase/isomerase
I1NKF5_ORYGL, I1NMW5_ORYGL, I1NMZ9_ORYGL, I1NQE2_ORYGL, I1NXC4_ORYGL, I1NZC4_ORYGL, I1P2Q3_ORYGL, I1P5P1_ORYGL, I1P788_ORYGL, I1PAP3_ORYGL, I1PC73_ORYGL, I1PGH4_ORYGL, I1PS34_ORYGL, I1PSL0_ORYGL, I1PSR5_ORYGL, I1PT07_ORYGL, I1PUV4_ORYGL, I1PW54_ORYGL, I1PYQ4_ORYGL, I1Q091_ORYGL, I1Q0J8_ORYGL, I1Q288_ORYGL, I1Q289_ORYGL, I1Q2B7_ORYGL, I1QCJ7_ORYGL, I1QD59_ORYGL, I1QI43_ORYGL, I1QI44_ORYGL, I1QIR8_ORYGL, I1QMC3_ORYGL, I1QV02_ORYGL, I1R1I2_ORYGL, I1R1L5_ORYGL, I1R2P7_ORYGL, I1R6V1_ORYGL, I1R7P7_ORYGL -> Fatty acid beta-oxidation, and Beta oxidation of butanoyl-CoA to acetyl-CoA
I1NKF5_ORYGL, I1NMW5_ORYGL, I1NQE2_ORYGL, I1NZC4_ORYGL, I1P2Q3_ORYGL, I1P788_ORYGL, I1PAP3_ORYGL, I1PC73_ORYGL, I1PGH4_ORYGL, I1PS34_ORYGL, I1PSL0_ORYGL, I1PSR5_ORYGL, I1PT07_ORYGL, I1PUV4_ORYGL, I1PYQ4_ORYGL, I1Q091_ORYGL, I1Q0J8_ORYGL, I1Q289_ORYGL, I1Q2B7_ORYGL, I1QCJ7_ORYGL, I1QD59_ORYGL, I1QI43_ORYGL, I1QI44_ORYGL, I1QIR8_ORYGL, I1QMC3_ORYGL, I1R1I2_ORYGL, I1R2P7_ORYGL, I1R6V1_ORYGL, I1R7P7_ORYGL -> Mixed, incl. Acyl-CoA dehydrogenase-like, C-terminal, and Enoyl-CoA hydratase/isomerase
I1NMW5_ORYGL, I1NQE2_ORYGL, I1NZC4_ORYGL, I1P2Q3_ORYGL, I1PAP3_ORYGL, I1PS34_ORYGL, I1PSL0_ORYGL, I1PSR5_ORYGL, I1PT07_ORYGL, I1PUV4_ORYGL, I1PYQ4_ORYGL, I1Q091_ORYGL, I1Q0J8_ORYGL, I1Q289_ORYGL, I1Q2B7_ORYGL, I1QD59_ORYGL, I1QI44_ORYGL, I1QIR8_ORYGL, I1QMC3_ORYGL, I1R1I2_ORYGL, I1R2P7_ORYGL, I1R7P7_ORYGL -> Acyl-CoA dehydrogenase-like, C-terminal, and Enoyl-CoA hydratase/isomerase
I1NMW5_ORYGL, I1NQE2_ORYGL, I1NZC4_ORYGL, I1PAP3_ORYGL, I1PSL0_ORYGL, I1PSR5_ORYGL, I1PT07_ORYGL, I1PUV4_ORYGL, I1PYQ4_ORYGL, I1Q091_ORYGL, I1Q289_ORYGL, I1Q2B7_ORYGL, I1QD59_ORYGL, I1QI44_ORYGL, I1QMC3_ORYGL, I1R1I2_ORYGL, I1R2P7_ORYGL -> Acyl-CoA dehydrogenase-like, C-terminal, and Enoyl-CoA hydratase/isomerase
I1NMW5_ORYGL, I1NZC4_ORYGL, I1PAP3_ORYGL, I1Q2B7_ORYGL, I1QD59_ORYGL, I1R1I2_ORYGL -> enoyl-CoA hydratase activity, and Acyl-CoA dehydrogenase, middle domain
I1NQE2_ORYGL, I1PSL0_ORYGL, I1PT07_ORYGL, I1PYQ4_ORYGL, I1R2P7_ORYGL -> Acyl-CoA oxidase, and Enoyl-CoA hydratase/isomerase, conserved site
I1P0V5_ORYGL, I1PAK1_ORYGL, I1PAK2_ORYGL, I1PKX6_ORYGL, I1PU52_ORYGL, I1QTS0_ORYGL -> Acetate metabolic process, and Carnitine metabolism
I1NJM5_ORYGL, I1NMG9_ORYGL, I1NND3_ORYGL, I1NSD7_ORYGL, I1NVG0_ORYGL, I1P2Q2_ORYGL, I1P5K2_ORYGL, I1P6X9_ORYGL, I1PYR8_ORYGL, I1QLA4_ORYGL, I1QQJ7_ORYGL, I1QV49_ORYGL, I1R0S0_ORYGL, I1R7A2_ORYGL -> Acyltransferase activity, acyl groups converted into alkyl on transfer, and acetyl-CoA C-acyltransferase activity
I1NJM5_ORYGL, I1NSD7_ORYGL, I1P5K2_ORYGL, I1P6X9_ORYGL, I1QQJ7_ORYGL, I1QV49_ORYGL -> Thiolase, and hydroxymethylglutaryl-CoA synthase activity
